# RNA processing > mRNA silencing > miRNA pathway > miRNA nuclease (SDN1)

Organism: Trochodendron aralioides
Source: MapMan bin assignment (PLAZA 5.0)

Genes assigned to this bin (1):
- TAR381G1138

Identifier: 16.9.2.6
Parent bin: RNA processing > mRNA silencing > miRNA pathway
